Heme biosynthesis in Mycobacterium tuberculosis H37Rv

Genome GCF_000195955.2 (Actinomycetota); 11 of 14 orthologous groups present.

- GlnS, Glutamyl-tRNA synthetase (COG0008; EC 6.1.1.17): Rv2992c (YP_177915.1, 490 aa)
  tRNA(Glu) + L-glutamate + ATP = L-glutamyl-tRNA(Glu) + AMP + diphosphate
- HemA, Glutamyl-tRNA reductase (COG0373; EC 1.2.1.70): Rv0509 (NP_215023.1, 468 aa)
  (S)-4-amino-5-oxopentanoate + tRNA(Glu) + NADP(+) = L-glutamyl-tRNA(Glu) + NADPH + H(+)
- HemL, Glutamate-1-semialdehyde aminotransferase (COG0001; EC 5.4.3.8): Rv0524 (NP_215038.1, 462 aa)
  (S)-4-amino-5-oxopentanoate = 5-aminolevulinate
- HemB, Delta-aminolevulinic acid dehydratase (porphobilinogen synthase) (COG0113; EC 4.2.1.24): Rv0512 (NP_215026.1, 329 aa)
  2 5-aminolevulinate = porphobilinogen + 2 H2O + H(+)
- HemC, Porphobilinogen deaminase (COG0181; EC 2.5.1.61): Rv0510 (NP_215024.1, 309 aa)
  4 porphobilinogen + H2O = hydroxymethylbilane + 4 NH4(+)
- HemD, Uroporphyrinogen-III synthase (COG1587; EC 4.2.1.75): Rv0260c (NP_214774.1, 381 aa), Rv0511 (YP_177733.1, 565 aa)
  hydroxymethylbilane = uroporphyrinogen III + H2O
- HemE, Uroporphyrinogen-III decarboxylase (COG0407; EC 4.1.1.37): Rv2678c (NP_217194.1, 357 aa)
  uroporphyrinogen III + 4 H(+) = coproporphyrinogen III + 4 CO2
- HemN, Coproporphyrinogen III oxidase, SAM-dependent (COG0635; EC 1.3.98.3): Rv2388c (NP_216904.1, 375 aa)
  coproporphyrinogen III + 2 S-adenosyl-L-methionine = protoporphyrinogen IX + 2 5'-deoxyadenosine + 2 L-methionine + 2 CO2
- HemY, Protoporphyrinogen IX oxidase (COG1232; EC 1.3.3.4): Rv2677c (YP_177675.1, 452 aa)
  protoporphyrinogen IX + 3 O2 = protoporphyrin IX + 3 H2O2
- HemH, Protoheme ferro-lyase (ferrochelatase) (COG0276; EC 4.99.1.1): Rv1485 (NP_216001.1, 344 aa)
- CysG2, Siroheme synthase (precorrin-2 oxidase/ferrochelatase domain) (COG1648; EC 1.3.1.76): Rv2847c (NP_215025.2, 405 aa)
  precorrin-2 + NAD(+) = sirohydrochlorin + NADH + 2 H(+)
Not found in this genome: HemF (COG0408), FldA (COG0716), HemJ (COG1981)
